Pathway: Biosynthesis of enediyne antibiotics - Streptomyces kanamyceticus
KEGG pathway ska01059
Organism: Streptomyces kanamyceticus (Prokaryotes > Bacteria > Actinomycetota > Streptomyces)
Genes are placed on KEGG's reference pathway by orthology. The organism may not use every step.
Class: Metabolism > Metabolism of terpenoids and polyketides

Enediyne natural products are potent antitumor antibiotics produced by a variety of Actinomycetes. Enediyne has a unique structure consisting of three building blocks: aromatic, sugar and enediyne core. The enediyne core contains two acetylenic groups conjugated to a double bond in a 9- or 10-membered ring, and it is synthesized by an iterative type I polyketide synthase and other tailoring proteins. The 10-membered enediyne such as calicheamicin also contains an allylic trisulfide group, which acts as a trigger for diradical formation. This diagram shows the biosynthesis of C-1027, maduropeptin, neocarzinostatin, kedarcidin and calicheamicin. Some aromatic moieties are synthesized via iterative type I polyketide synthases, and others are derived from chorismate and aromatic amino acids such as tyrosine and azatyrosine. Finally, the aromatic and sugar building blocks are attached to the enediyne core by acyltransferases, condensation enzymes and glucosyltransferases.

Neocarzinostatin naphthoate moiety biosynthesis, malonyl-CoA => 2-hydroxy-5-methyl-1-naphthoate => 2-hydroxy-7-methoxy-5-methyl-1-naphthoyl-CoA (module M00830, partly present):
(1) Malonyl-CoA => 2-Hydroxy-5-methyl-1-naphthoate. Reaction R11125. No gene is listed for this step.
(2) 2-Hydroxy-5-methyl-1-naphthoate => 2,7-Dihydroxy-5-methyl-1-naphthoate. 2-Hydroxy-5-methyl-1-naphthoate + 2 Reduced ferredoxin + 2 H+ + Oxygen <=> 2,7-Dihydroxy-5-methyl-1-naphthoate + 2 Oxidized ferredoxin + H2O (R10796, EC 1.14.15.31). Catalysed by 2-hydroxy-5-methyl-1-naphthoate 7-hydroxylase: CP970_10575, CP970_24295, CP970_39280, CP970_43350.
(3) 2,7-Dihydroxy-5-methyl-1-naphthoate => 2-Hydroxy-7-methoxy-5-methyl-1-naphthoate. S-Adenosyl-L-methionine + 2,7-Dihydroxy-5-methyl-1-naphthoate <=> S-Adenosyl-L-homocysteine + 2-Hydroxy-7-methoxy-5-methyl-1-naphthoate (R10963, EC 2.1.1.303). Catalysed by 2,7-dihydroxy-5-methyl-1-naphthoate 7-O-methyltransferase: CP970_39755.
(4) 2-Hydroxy-7-methoxy-5-methyl-1-naphthoate => 2-Hydroxy-7-methoxy-5-methyl-1-naphthoyl-CoA. Reaction R10771. No gene is listed for this step.

Further reactions:
NDP-2-amino-4-oxo-2,6-dideoxy-D-galactose <=> NDP-2-amino-2,6-dideoxy-D-galactose (R11433). Catalysed by NDP-hexose 4-ketoreductase: CP970_14725, CP970_39900.

Other genes on the map:
CP970_11985: epoxide hydrolase [K21159]
CP970_39315: hypothetical protein [K21186]

Compounds on the reference map, across all species:
L-Tyrosine; Malonyl-CoA; Chorismate; D-Mannose 1-phosphate; 6-Methylsalicylate; C-1027 Chromophore; Aromatized C-1027 chromophore; dTDP-4-dimethylamino-4,6-dideoxy-5-C-methyl-D-allose; 3,4-Dihydro-7-methoxy-2-methylene-3-oxo-2H-1,4-benzoxazine-5-carbonyl-CoA; (S)-3-Chloro-4,5-dihydroxy-beta-phenylalanyl-[pcp]; 3,4-Dihydro-7-methoxy-2-methylene-3-oxo-2H-1,4-benzoxazine-5-carboxylic acid; Calicheamicin gamma(1)I; Neocarzinostatin chromophore; 2-Amino-2-deoxyisochorismate; 3-(1-Carboxyvinyloxy)anthranilate; (S)-3-Chloro-beta-tyrosyl-[pcp]; 2-Hydroxy-7-methoxy-5-methyl-1-naphthoate; 2-Hydroxy-7-methoxy-5-methyl-1-naphthoyl-CoA; 2-Hydroxy-5-methyl-1-naphthoate; 2,7-Dihydroxy-5-methyl-1-naphthoate; Maduropeptin chromophore; Kedarcidin chromophore; 3,4-Dihydro-2-methylene-3-oxo-2H-1,4-benzoxazine-5-carboxylate; 3,4-Dihydro-7-hydroxy-2-methylene-3-oxo-2H-1,4-benzoxazine-5-carboxylate; (S)-beta-Tyrosine; (S)-beta-Tyrosyl-[pcp]; 3-(4-Hydroxyphenyl)-3-oxopropanoyl-[pcp]; 6-Methylsalicylyl-CoA; 3,6-Dimethylsalicylyl-CoA; NDP-D-mannose; NDP-4-oxo-6-deoxy-D-mannose; NDP-2,6-dideoxy-D-glycero-hex-2-enos-4-ulose; NDP-2-amino-4-oxo-2,6-dideoxy-D-galactose; NDP-2-amino-2,6-dideoxy-D-galactose; NDP-2-methylamino-2,6-dideoxy-D-galactose; 3,6,8-Trihydroxy-2-naphthoate; 3,6,7,8-Tetrahydroxy-2-naphthoate; 3-Hydroxy-6,7,8-trimethoxy-2-naphthoate; 3-Hydroxy-7,8-dimethoxy-6-isopropoxy-2-naphthoate; 3-Hydroxy-7,8-dimethoxy-6-isopropoxy-2-naphthoyl-CoA; Azatyrosine; (R)-2-Aza-beta-tyrosine; (R)-2-Aza-beta-tyrosyl-[pcp]; (R)-2-Aza-3-chloro-beta-tyrosyl-[pcp]; Calicheamicinone; Calicheamicin T0; 4-Deoxy-4-thio-alpha-D-digitoxosyl-calicheamicin T0; Calicheamicin PsAg; Calicheamicin alpha1(I); Calicheamicin alpha3(I); Orsellinate-[acp]; 2-Methoxyorsellinate-[acp]; 5-Iodo-2-methoxyorsellinate-[acp]; 3-Hydroxy-5-iodo-2-methoxyorsellinate-[acp]; 5-Iodo-2,3-dimethoxyorsellinate-[acp]; dTDP-4-hydroxyamino-4,6-dideoxy-alpha-D-glucose; dTDP-4-deoxy-4-thio-alpha-D-digitoxose; dTDP-3-O-methyl-beta-L-rhamnose; dTDP-4-ethylamino-3-O-methyl-2,4-dideoxy-L-threo-pentopyranose; 3-Hydroxyhexadeca-4,6,8,10,12,14-hexaenoyl-[acp]; 1,3,5,7,9,11,13-Pentadecaheptaene; 3-(2-Chloro-3-hydroxy-4-methoxyphenyl)-3-hydroxypropanoyl-[pcp]; dTDP-madurosamine

Related pathways:
Phenylalanine, tyrosine and tryptophan biosynthesis; Polyketide sugar unit biosynthesis; Pyruvate metabolism
